O-Antigen nucleotide sugar biosynthesis - Neisseria dentiae
KEGG pathway ndn00541
Organism: Neisseria dentiae (Prokaryotes > Bacteria > Betaproteobacteria > Neisseria)
Derived from the reference map by orthology, which does not show that the pathway is active here.
Class: Metabolism > Glycan biosynthesis and metabolism

The O-antigen is a repetitive glycan polymer with a repeat unit of two to six sugar residues, and comprises the outermost and immunogenic domain of the lipopolysaccharide (map00540). Most of the sugar residues are derived from nucleotide sugars and the genes for their biosynthesis seem to be well conserved among Gram-negative bacterial species. They include UDP-sugars synthesized from Glc-1P via UDP-Glc or from GlcNAc-1P via UDP-GlcNAc, GDP-sugars synthesized from Fru-6P via GDP-Man, and dTDP-sugars and CDP-sugars synthesized from Glc-1P via dTDP-Glc and CDP-Glc, respectively. CMP-sugars are also synthesized from UDP-GlcNAc. The O-antigen nucleotide sugar biosynthesis genes often form gene clusters with glycosyltransferase genes and other processing genes such as for translocation and polymerization.

ADP-LDmanHep biosynthesis, sedoheptulose-7P => ADP-LDmanHep (module M00064, complete in this genome):
1. Sedoheptulose 7-phosphate <=> D-glycero-beta-D-manno-Heptose 7-phosphate (R05645, EC 5.3.1.28). Catalysed by D-sedoheptulose 7-phosphate isomerase: H3L92_12900.
2. D-glycero-beta-D-manno-Heptose 7-phosphate => D-glycero-beta-D-manno-Heptose 1,7-bisphosphate. ATP + D-glycero-beta-D-manno-Heptose 7-phosphate <=> ADP + D-glycero-beta-D-manno-Heptose 1,7-bisphosphate (R05646, EC 2.7.1.167). Catalysed by D-glycero-beta-D-manno-heptose-7-phosphate kinase: rfaE1 (H3L92_01755).
3. D-glycero-beta-D-manno-Heptose 1,7-bisphosphate => D-glycero-beta-D-manno-Heptose 1-phosphate. D-glycero-beta-D-manno-Heptose 1,7-bisphosphate + H2O <=> D-glycero-beta-D-manno-Heptose 1-phosphate + Orthophosphate (R05647, EC 3.1.3.82). Catalysed by D-glycero-D-manno-heptose 1,7-bisphosphate phosphatase: gmhB (H3L92_01465).
4. D-glycero-beta-D-manno-Heptose 1-phosphate => ADP-D-glycero-beta-D-manno-heptose. ATP + D-glycero-beta-D-manno-Heptose 1-phosphate <=> Diphosphate + ADP-D-glycero-beta-D-manno-heptose (R05644, EC 2.7.7.70). Catalysed by D-glycero-beta-D-manno-heptose 1-phosphate adenylyltransferase: rfaE2 (H3L92_12795).
5. ADP-D-glycero-beta-D-manno-heptose <=> ADP-L-glycero-beta-D-manno-heptose (R05176, EC 5.1.3.20). Catalysed by ADP-L-glycero-D-manno-heptose 6-epimerase: rfaD (H3L92_01770).

CMP-KDO biosynthesis, ribulose-5P => CMP-KDO (module M00063, complete in this genome):
1. D-Ribulose 5-phosphate <=> D-Arabinose 5-phosphate. D-Arabinose 5-phosphate <=> D-Ribulose 5-phosphate (R01530, EC 5.3.1.13). Catalysed by arabinose-5-phosphate isomerase: H3L92_08725.
2. D-Arabinose 5-phosphate => 3-Deoxy-D-manno-octulosonate 8-phosphate. 3-Deoxy-D-manno-octulosonate 8-phosphate + Orthophosphate <=> Phosphoenolpyruvate + D-Arabinose 5-phosphate + H2O (R03254, EC 2.5.1.55). Catalysed by 2-dehydro-3-deoxyphosphooctonate aldolase (KDO 8-P synthase): kdsA (H3L92_08640).
3. 3-Deoxy-D-manno-octulosonate 8-phosphate => 3-Deoxy-D-manno-octulosonate. 3-Deoxy-D-manno-octulosonate 8-phosphate + H2O <=> 3-Deoxy-D-manno-octulosonate + Orthophosphate (R03350, EC 3.1.3.45). Catalysed by 3-deoxy-D-manno-octulosonate 8-phosphate phosphatase (KDO 8-P phosphatase): H3L92_08710.
4. 3-Deoxy-D-manno-octulosonate => CMP-3-deoxy-D-manno-octulosonate. CTP + 3-Deoxy-D-manno-octulosonate <=> Diphosphate + CMP-3-deoxy-D-manno-octulosonate (R03351, EC 2.7.7.38). Catalysed by 3-deoxy-manno-octulosonate cytidylyltransferase (CMP-KDO synthetase): kdsB (H3L92_06050).

dTDP-L-Rha biosynthesis, Glc-1P => dTDP-L-Rha (module M00793, complete in this genome):
1. D-Glucose 1-phosphate => dTDP-glucose. dTTP + D-Glucose 1-phosphate <=> Diphosphate + dTDP-glucose (R02328, EC 2.7.7.24). Catalysed by glucose-1-phosphate thymidylyltransferase: rfbA (H3L92_01195).
2. dTDP-glucose => dTDP-4-oxo-6-deoxy-D-glucose. dTDP-glucose <=> dTDP-4-oxo-6-deoxy-D-glucose + H2O (R06513, EC 4.2.1.46). Catalysed by dTDP-glucose 4,6-dehydratase: rfbB (H3L92_01200).
3. dTDP-4-oxo-6-deoxy-D-glucose <=> dTDP-4-dehydro-beta-L-rhamnose (R06514, EC 5.1.3.13). Catalysed by dTDP-4-dehydrorhamnose 3,5-epimerase: rfbC (H3L92_01190).
4. dTDP-4-dehydro-beta-L-rhamnose => dTDP-L-rhamnose. dTDP-L-rhamnose + NADP+ <=> dTDP-4-dehydro-beta-L-rhamnose + NADPH + H+ (R02777, EC 1.1.1.133). Catalysed by dTDP-4-dehydrorhamnose reductase: rfbD (H3L92_01185).

UDP-ManNAcA biosynthesis, UDP-GlcNAc => UDP-ManNAcA (module M01014, complete in this genome):
1. UDP-N-acetyl-alpha-D-glucosamine <=> UDP-N-acetyl-D-mannosamine (R00420, EC 5.1.3.14). Catalysed by UDP-N-acetylglucosamine 2-epimerase (non-hydrolysing): wecB (H3L92_01105).
2. UDP-N-acetyl-D-mannosamine => UDP-N-acetyl-D-mannosaminouronate. UDP-N-acetyl-D-mannosamine + 2 NAD+ + H2O <=> UDP-N-acetyl-D-mannosaminouronate + 2 NADH + 2 H+ (R03317, EC 1.1.1.336). Catalysed by UDP-N-acetyl-D-mannosaminuronic acid dehydrogenase: wecC (H3L92_01100).

UDP-ManNAc3NAcA biosynthesis, UDP-GlcNAc => UDP-ManNAc3NAcA (module M01035, partly present):
1. UDP-N-acetyl-alpha-D-glucosamine => UDP-N-acetyl-2-amino-2-deoxy-D-glucuronate. UDP-N-acetyl-alpha-D-glucosamine + 2 NAD+ + H2O <=> UDP-N-acetyl-2-amino-2-deoxy-D-glucuronate + 2 NADH + 2 H+ (R00421, EC 1.1.1.136). Catalysed by UDP-N-acetyl-D-glucosamine dehydrogenase: H3L92_00310.
2. UDP-N-acetyl-2-amino-2-deoxy-D-glucuronate => UDP-2-acetamido-2-deoxy-alpha-D-ribo-hex-3-uluronate. UDP-N-acetyl-2-amino-2-deoxy-D-glucuronate + NAD+ <=> UDP-2-acetamido-2-deoxy-alpha-D-ribo-hex-3-uluronate + NADH + H+ (R10140, EC 1.1.1.335). Catalysed by UDP-N-acetyl-2-amino-2-deoxyglucuronate dehydrogenase: H3L92_00305.
3. UDP-2-acetamido-2-deoxy-alpha-D-ribo-hex-3-uluronate => UDP-2-acetamido-3-amino-2,3-dideoxy-alpha-D-glucuronate. UDP-2-acetamido-2-deoxy-alpha-D-ribo-hex-3-uluronate + L-Glutamate <=> UDP-2-acetamido-3-amino-2,3-dideoxy-alpha-D-glucuronate + 2-Oxoglutarate (R10141, EC 2.6.1.98). Catalysed by UDP-2-acetamido-2-deoxy-ribo-hexuluronate aminotransferase: H3L92_00290.
4. UDP-2-acetamido-3-amino-2,3-dideoxy-alpha-D-glucuronate => UDP-2,3-diacetamido-2,3-dideoxy-alpha-D-glucuronate. Acetyl-CoA + UDP-2-acetamido-3-amino-2,3-dideoxy-alpha-D-glucuronate <=> CoA + UDP-2,3-diacetamido-2,3-dideoxy-alpha-D-glucuronate (R10100, EC 2.3.1.201). Catalysed by UDP-2-acetamido-3-amino-2,3-dideoxy-glucuronate N-acetyltransferase: H3L92_00295.
5. UDP-2,3-diacetamido-2,3-dideoxy-alpha-D-glucuronate => UDP-2,3-diacetamido-2,3-dideoxy-alpha-D-mannuronate. Reaction R09600. No gene is listed for this step.

GDP-DDmanHep biosynthesis, sedoheptulose-7P => GDP-DDmanHep (module M01028, partly present):
1. Sedoheptulose 7-phosphate <=> D-glycero-alpha-D-manno-Heptose 7-phosphate (R09769, EC 5.3.1.28). Catalysed by D-sedoheptulose 7-phosphate isomerase: H3L92_12900.
2. D-glycero-alpha-D-manno-Heptose 7-phosphate => D-glycero-alpha-D-manno-Heptose 1,7-bisphosphate. Reaction R09770. No gene is listed for this step.
3. D-glycero-alpha-D-manno-Heptose 1,7-bisphosphate => D-glycero-alpha-D-manno-Heptose 1-phosphate. D-glycero-alpha-D-manno-Heptose 1,7-bisphosphate + H2O <=> D-glycero-alpha-D-manno-Heptose 1-phosphate + Orthophosphate (R09771, EC 3.1.3.83). Catalysed by D-glycero-D-manno-heptose 1,7-bisphosphate phosphatase: gmhB.
4. D-glycero-alpha-D-manno-Heptose 1-phosphate => GDP-D-glycero-alpha-D-manno-heptose. Reaction R09772. No gene is listed for this step.

Further reactions:
* UDP-N-acetyl-alpha-D-glucosamine => UDP-2-acetamido-4-dehydro-2,6-dideoxyglucose. UDP-N-acetyl-alpha-D-glucosamine <=> UDP-2-acetamido-4-dehydro-2,6-dideoxyglucose + H2O (R10266, EC 4.2.1.135). Catalysed by UDP-N-acetylglucosamine 4,6-dehydratase: H3L92_00235.
* CDP-4-dehydro-6-deoxy-D-glucose => CDP-4-dehydro-3,6-dideoxy-D-glucose. CDP-4-dehydro-3,6-dideoxy-D-glucose + NAD+ + H2O <=> CDP-4-dehydro-6-deoxy-D-glucose + NADH + H+ (R03391, EC 1.17.1.1). Catalysed by CDP-4-dehydro-6-deoxyglucose reductase, E3: H3L92_05185.
* CDP-4-dehydro-6-deoxy-D-glucose => CDP-4-dehydro-3,6-dideoxy-D-glucose. CDP-4-dehydro-3,6-dideoxy-D-glucose + NADP+ + H2O <=> CDP-4-dehydro-6-deoxy-D-glucose + NADPH + H+ (R03392, EC 1.17.1.1). Catalysed by CDP-4-dehydro-6-deoxyglucose reductase, E3: H3L92_05185.
* D-Glucose 1-phosphate <=> UDP-glucose. UTP + D-Glucose 1-phosphate <=> Diphosphate + UDP-glucose (R00289, EC 2.7.7.9). Catalysed by UTP--glucose-1-phosphate uridylyltransferase: galU (H3L92_02050).
* N-Acetyl-alpha-D-glucosamine 1-phosphate => UDP-N-acetyl-alpha-D-glucosamine. UTP + N-Acetyl-alpha-D-glucosamine 1-phosphate <=> Diphosphate + UDP-N-acetyl-alpha-D-glucosamine (R00416, EC 2.7.7.23). Catalysed by bifunctional UDP-N-acetylglucosamine pyrophosphorylase / glucosamine-1-phosphate N-acetyltransferase: glmU (H3L92_12105).

Compounds on the reference map, across all species:
UDP-glucose; UDP-N-acetyl-alpha-D-glucosamine; UDP-alpha-D-galactose; D-Fructose 6-phosphate; GDP-mannose; D-Glucose 1-phosphate; CMP-N-acetylneuraminate; UDP-glucuronate; UDP-N-acetyl-D-galactosamine; N-Acetylneuraminate; D-Mannose 6-phosphate; GDP-L-fucose; CDP-glucose; UDP-D-galacturonate; D-Mannose 1-phosphate; N-Acetyl-D-mannosamine; dTDP-4-dehydro-beta-L-rhamnose; dTDP-glucose; UDP-N-acetyl-D-mannosamine; CDP-4-dehydro-6-deoxy-D-glucose; GDP-4-dehydro-6-deoxy-D-mannose; CDP-abequose; UDP-L-iduronate; GDP-6-deoxy-D-talose; GDP-6-deoxy-D-mannose; dTDP-6-deoxy-beta-L-talose; dTDP-L-rhamnose; CDP-3,6-dideoxy-D-glucose; CDP-3,6-dideoxy-D-mannose; UDP-alpha-D-galactofuranose; dTDP-4-amino-4,6-dideoxy-D-glucose; CDP-4-dehydro-3,6-dideoxy-D-glucose; dTDP-4-amino-4,6-dideoxy-D-galactose; N-Acetyl-alpha-D-glucosamine 1-phosphate; UDP-N-acetyl-2-amino-2-deoxy-D-glucuronate; UDP-2-acetamido-4-dehydro-2,6-dideoxyglucose; UDP-2-acetamido-4-amino-2,4,6-trideoxy-alpha-D-glucose; dTDP-4-acetamido-4,6-dideoxy-D-glucose; UDP-N-acetyl-D-mannosaminouronate; dTDP-D-fucose; dTDP-4-oxo-6-deoxy-D-glucose; dTDP-3-oxo-6-deoxy-D-glucose; dTDP-3-amino-3,6-dideoxy-D-glucose; UDP-N-acetyl-D-galactosaminuronic acid; CDP-4-dehydro-3,6-dideoxy-D-glucose epimer; CDP-ascarylose; UDP-2,3-diacetamido-2,3-dideoxy-alpha-D-glucuronate; UDP-2,3-diacetamido-2,3-dideoxy-alpha-D-mannuronate; UDP-2-acetamido-2,6-dideoxy-beta-L-arabino-hexos-4-ulose; dTDP-3-amino-3,6-dideoxy-alpha-D-galactopyranose; dTDP-3-dehydro-6-deoxy-alpha-D-galactopyranose; UDP-4-amino-4,6-dideoxy-N-acetyl-beta-L-altrosamine; UDP-2,4-bis(acetamido)-2,4,6-trideoxy-beta-L-altropyranose; 2,4-Bis(acetamido)-2,4,6-trideoxy-beta-L-altropyranose; Pseudaminic acid; CMP-pseudaminic acid; dTDP-3-acetamido-3,6-dideoxy-alpha-D-galactopyranose; UDP-2-acetamido-3-amino-2,3-dideoxy-alpha-D-glucuronate; UDP-2-acetamido-2-deoxy-alpha-D-ribo-hex-3-uluronate; dTDP-4-acetamido-4,6-dideoxy-alpha-D-galactose; GDP-4-dehydro-3,6-dideoxy-alpha-D-mannose; GDP-beta-L-colitose; GDP-4-amino-4,6-dideoxy-alpha-D-mannose; GDP-4-acetamido-4,6-dideoxy-alpha-D-mannose; dTDP-alpha-D-fucofuranose; UDP-2-acetamido-2,6-dideoxy-beta-L-talose; UDP-2-acetamido-2,6-dideoxy-beta-L-lyxo-4-hexulose; UDP-N-acetyl-beta-L-fucosamine; UDP-2-acetamido-2-deoxy-alpha-D-galacturonamide; UDP-2,3-dideoxy-2-acetamido-3-acetamidino-alpha-D-mannuronic acid; UDP-2-acetamido-4-(D-alanylamino)-2,4,6-trideoxy-alpha-D-glucopyranose; UDP-2-acetamido-4-(D-alanylamino)-2,4,6-trideoxy-alpha-D-mannopyranose; 2-Acetamido-4-(D-alanylamino)-2,4,6-trideoxy-D-mannopyranose; 5-N-Acetyl-7-N-(D-alanyl)-legionaminic acid; CMP-5-N-acetyl-7-N-(D-alanyl)-legionaminic acid; UDP-2,4-diacetamido-2,4,6-trideoxy-beta-L-idose; UDP-2,4-diacetamido-2,4,6-trideoxy-beta-L-gulose; 2,4-Diacetamido-2,4,6-trideoxy-beta-L-gulose; 5,7-Diacetamido-3,5,7,9-tetradeoxy-L-glycero-D-galacto-non-2-ulosonic acid; CMP-5,7-diacetamido-3,5,7,9-tetradeoxy-L-glycero-D-galacto-non-2-ulosonic acid; dTDP-3-acetamido-3,6-dideoxy-alpha-D-glucose; UDP-2-acetamido-2,6-dideoxy-beta-L-mannose; UDP-2-acetamido-2,6-dideoxy-beta-L-glucose; UDP-2-acetamido-2,6-dideoxy-alpha-D-galactose; UDP-2-acetamido-2,6-dideoxy-alpha-D-glucose; UDP-2,6-dideoxy-2-acetamidino-beta-L-galactose; UDP-4-amino-4,6-dideoxy-N-acetyl-beta-L-idosamine; GDP-N-formyl-alpha-D-perosamine; UDP-2-acetamido-4-amino-2,4,6-trideoxy-D-galactose; UDP-2-acetamido-2-deoxy-L-altruronic acid

Modules complete in this genome:
* CMP-KDO biosynthesis, ribulose-5P => CMP-KDO (M00063)
* ADP-LDmanHep biosynthesis, sedoheptulose-7P => ADP-LDmanHep (M00064)
* dTDP-L-Rha biosynthesis, Glc-1P => dTDP-L-Rha (M00793)
* UDP-ManNAcA biosynthesis, UDP-GlcNAc => UDP-ManNAcA (M01014)

Related pathways:
* Amino sugar and nucleotide sugar metabolism
